Organism: Lotus japonicus
Source: MapMan bin assignment (MapMan store resource 543)

Genes assigned to this bin (1):
- lotjagi3g1v0307700

MapMan bin: Multi-process regulation > calcium-dependent signalling > calcium sensor and kinase (CCaMK)
Identifier: 27.8.5
Parent bin: Multi-process regulation > calcium-dependent signalling
